RNA processing > RNA surveillance > mRNA deadenylation-dependent decay > mRNA deadenylation > CCR4-NOT complex
Ananas comosus, MapMan bin assignment (PLAZA 5.0)

Identifier: 16.4.2.1.2
Parent bin: RNA processing > RNA surveillance > mRNA deadenylation-dependent decay > mRNA deadenylation
Child terms with annotated genes: RNA processing > RNA surveillance > mRNA deadenylation-dependent decay > mRNA deadenylation > CCR4-NOT complex > deadenylase component CCR4 (2); RNA processing > RNA surveillance > mRNA deadenylation-dependent decay > mRNA deadenylation > CCR4-NOT complex > scaffold component NOT1 (1); RNA processing > RNA surveillance > mRNA deadenylation-dependent decay > mRNA deadenylation > CCR4-NOT complex > component NOT2 (2); RNA processing > RNA surveillance > mRNA deadenylation-dependent decay > mRNA deadenylation > CCR4-NOT complex > component NOT3/5 (2); RNA processing > RNA surveillance > mRNA deadenylation-dependent decay > mRNA deadenylation > CCR4-NOT complex > component NOT4 (1)

RNA processing > RNA surveillance > mRNA deadenylation-dependent decay > mRNA deadenylation > CCR4-NOT complex > deadenylase component CCR4 (2):
- Aco004186
- Aco002127

RNA processing > RNA surveillance > mRNA deadenylation-dependent decay > mRNA deadenylation > CCR4-NOT complex > scaffold component NOT1 (1):
Aco024104

RNA processing > RNA surveillance > mRNA deadenylation-dependent decay > mRNA deadenylation > CCR4-NOT complex > component NOT2 (2):
- Aco007157
- LOC109714048 (probable NOT transcription complex subunit VIP2)

RNA processing > RNA surveillance > mRNA deadenylation-dependent decay > mRNA deadenylation > CCR4-NOT complex > component NOT3/5 (2):
LOC109712832 LOC109715471

RNA processing > RNA surveillance > mRNA deadenylation-dependent decay > mRNA deadenylation > CCR4-NOT complex > component NOT4 (1):
- Aco012449
